# Styrene degradation - Pseudoalteromonas nigrifaciens
KEGG pathway png00643
Organism: Pseudoalteromonas nigrifaciens (Prokaryotes > Bacteria > other Gammaproteobacteria > Pseudoalteromonas)
Projected from a reference pathway through KEGG orthologs, so not all of it need apply to this organism.
Class: Metabolism > Xenobiotics biodegradation and metabolism

[Reactions]
* Homogentisate => 4-Maleylacetoacetate. Homogentisate + Oxygen <=> 4-Maleylacetoacetate (R02519, EC 1.13.11.5). Catalysed by homogentisate 1,2-dioxygenase: hmgA (PNIG_b0466).
* 4-Maleylacetoacetate <=> 4-Fumarylacetoacetate (R03181, EC 5.2.1.2). Catalysed by maleylacetoacetate isomerase: nagL (PNIG_b0465).
* 4-Fumarylacetoacetate => Fumarate + Acetoacetate. Acetoacetate + Fumarate <=> 4-Fumarylacetoacetate + H2O (R01364, EC 3.7.1.2). Catalysed by fumarylacetoacetase: fahA (PNIG_a2820).
* Acrylic acid => Propenoyl-CoA. Acetyl-CoA + Acrylic acid <=> Acetate + Propenoyl-CoA (R05509, EC 2.8.3.12). Catalysed by glutaconate CoA-transferase, subunit B: gctB (PNIG_a1086).
* Acrylamide => Acrylic acid. Acrylic acid + Ammonia <=> Acrylamide + H2O (R05551, EC 3.5.1.4). Catalysed by amidase: gatA (PNIG_a1095).
* 3-Vinylcatechol => 2-Hydroxy-6-oxoocta-2,4,7-trienoate. 3-Vinylcatechol + Oxygen <=> 2-Hydroxy-6-oxoocta-2,4,7-trienoate (R05404, EC 1.13.11.2). Catalysed by catechol 2,3-dioxygenase: PNIG_a1423.
* 2-Phenylacetamide => Phenylacetic acid. 2-Phenylacetamide + H2O <=> Phenylacetic acid + Ammonia (R02540, EC 3.5.1.4). Catalysed by amidase: gatA.
